Organism: Ceratophyllum demersum
Source: MapMan bin assignment (PLAZA 5.0)

Genes assigned to this bin (1):
- CDE02G2202

MapMan bin: Coenzyme metabolism > prenylquinone biosynthesis > ubiquinone biosynthesis > hexaprenyldihydroxybenzoate O-methyltransferase (COQ3)
Identifier: 7.8.3.2
Parent bin: Coenzyme metabolism > prenylquinone biosynthesis > ubiquinone biosynthesis
